# Providencia rettgeri VCSW10

Carbohydrate-active enzymes of this genome, by CAZy family (locus or protein name [GenBank protein]).
Taxonomy ID: 587
Lineage: cellular organisms; Bacteria; Pseudomonadati; Pseudomonadota; Gammaproteobacteria; Enterobacterales; Morganellaceae; Providencia
Glycoside Hydrolases (GH) in 19 proteins; GlycosylTransferases (GT) in 29 proteins; Carbohydrate Esterases (CE) in 2 proteins; Auxiliary Activitys (AA) in 1 proteins; Carbohydrate-Binding Modules (CBM) in 3 proteins

GH3
  K7H99_08955 (NagZ) [QZY66137.1]
  K7H99_19435 [QZY64326.1]
GH4
  K7H99_15300 [QZY63569.1]
GH18
  K7H99_12640 [QZY63098.1]
GH23
  K7H99_04350 (MltC) [QZY65288.1]
  K7H99_03170 (SltY) [QZY65067.1]
  K7H99_07055 (MltF) [QZY65786.1]
  K7H99_12085 [QZY62995.1]
GH23+CBM50+CBM50
  K7H99_03800 (MltD) [QZY65191.1]
GH24
  K7H99_02495 [QZY64946.1]
  K7H99_19575 [QZY64351.1]
GH32
  K7H99_05045 [QZY65410.1]
GH38
  K7H99_14650 [QZY63463.1]
GH73
  K7H99_12845 (FlgJ) [QZY63136.1]
GH102
  K7H99_15520 (MltA) [QZY63612.1]
GH103
  K7H99_10940 [QZY62789.1]
GHnc
  K7H99_02120 [QZY64875.1]
  K7H99_21955 [QZY66782.1]
  K7H99_08915 (MltG) [QZY66131.1]
GT2
  K7H99_19760 (fragment) [QZY64386.1]
  K7H99_02935 [QZY65024.1]
  K7H99_19770 [QZY64388.1]
  K7H99_11990 (ArnC) [QZY62979.1]
  K7H99_19750 [QZY64384.1]
  K7H99_06880 [QZY65753.1]
GT4
  K7H99_19915 [QZY64416.1]
  K7H99_19890 [QZY66469.1]
GT8
  K7H99_19905 (WaaO) [QZY64414.1]
  K7H99_19895 [QZY64412.1]
GT9
  K7H99_19860 (RfaC) [QZY64406.1]
  K7H99_19855 (RfaF) [QZY64405.1]
  K7H99_19920 (RfaQ) [QZY64417.1]
GT19
  K7H99_15360 (LpxB) [QZY63581.1]
GT26
  K7H99_18780 (RffM) [QZY64212.1]
GT28
  K7H99_06190 (MurG) [QZY65626.1]
GT30
  K7H99_19875 (WaaA) [QZY64409.1]
GT51
  K7H99_07295 (PbpC) [QZY65833.1]
  K7H99_16265 (MtgA) [QZY63750.1]
  K7H99_05195 (MrcB) [QZY65438.1]
  K7H99_00470 (MrcA) [QZY64568.1]
GT56
  K7H99_18790 [QZY64214.1]
GT83
  K7H99_11975 (ArnT) [QZY62976.1]
  K7H99_02170 (ArnT) [QZY64885.1]
GT119
  K7H99_15095 (MrdB) [QZY63536.1]
  K7H99_06185 (FtsW) [QZY65625.1]
GT120
  K7H99_18785 (WzyE) [QZY64213.1]
GT121
  K7H99_19900 (RfaL) [QZY64413.1]
GT129
  K7H99_19755 [QZY64385.1]
CE9
  K7H99_14920 (NagA) [QZY63512.1]
CE11
  K7H99_06220 (LpxC) [QZY65632.1]
AA10
  K7H99_10210 [QZY62658.1]
CBM50
  K7H99_04855 (NlpD) [QZY65374.1]
  K7H99_11080 (MepM) [QZY62815.1]